Pathway: Mismatch repair - Pollicipes pollicipes (gooseneck barnacle)
KEGG pathway ppoi03430
Organism: Pollicipes pollicipes (gooseneck barnacle) (Eukaryotes > Animals > other Arthropods > Crustaceans)
Projected from a reference pathway through KEGG orthologs, so not all of it need apply to this organism.
Class: Genetic Information Processing > Replication and repair

DNA mismatch repair (MMR) is a highly conserved biological pathway that plays a key role in maintaining genomic stability. MMR corrects DNA mismatches generated during DNA replication, thereby preventing mutations from becoming permanent in dividing cells. MMR also suppresses homologous recombination and was recently shown to play a role in DNA damage signaling. Defects in MMR are associated with genome-wide instability, predisposition to certain types of cancer including HNPCC, resistance to certain chemotherapeutic agents, and abnormalities in meiosis and sterility in mammalian systems. The Escherichia coli MMR pathway has been extensively studied and is well characterized. In E. coli, the mismatch-activated MutS-MutL-ATP complex licenses MutH to incise the nearest unmethylated GATC sequence. UvrD and an exonuclease generate a gap. This gap is filled by pol III and DNA ligase. The GATC sites are then methylated by Dam. Several human MMR proteins have been identified based on their homology to E. coli MMR proteins. These include human homologs of MutS and MutL. Although E. coli MutS and MutL proteins are homodimers, human MutS and MutL homologs are heterodimers. The role of hemimethylated dGATC sites as a signal for strand discrimination is not conserved from E. coli to human. Human MMR is presumed to be nick-directed in vivo, and is thought to discriminate daughter and template strands using a strand-specific nick.

## Genes
PolD1 (119091662): DNA polymerase delta catalytic subunit-like [K02327; EC 2.7.7.7]
PolD2 (119113857): DNA polymerase delta subunit 2-like [K02328]
mtSSB (119103972): single-stranded DNA-binding protein, mitochondrial-like isoform X1 [K03111]
PolD3 (119096739): DNA polymerase delta subunit 3-like [K03504]
119090952: proliferating cell nuclear antigen-like [K04802]
119095517: proliferating cell nuclear antigen-like [K04802]
119095536: proliferating cell nuclear antigen-like [K04802]
Mlh1 (119096533): DNA mismatch repair protein Mlh1-like [K08734]
119100826: LOW QUALITY PROTEIN: DNA mismatch repair protein Msh2-like [K08735]
Msh6 (119091368): DNA mismatch repair protein Msh6-like isoform X1 [K08737]
119096584: replication protein A 32 kDa subunit-A-like [K10739]
119096875: replication protein A 32 kDa subunit-B-like [K10739]
tos (119108442): exonuclease 1-like [K10746; EC 3.1.-.-]
119100764: replication factor C subunit 1-like [K10754]
RfC4 (119112046): replication factor C subunit 2-like [K10755]
119114216: replication factor C subunit 4-like isoform X1 [K10755]
119114219: replication factor C subunit 4-like [K10755]
RfC3 (119110392): LOW QUALITY PROTEIN: replication factor C subunit 5-like [K10756]
RfC38 (119113025): replication factor C subunit 3-like [K10756]
Pms2 (119103033): mismatch repair endonuclease PMS2-like [K10858]
